L-ornithine biosynthesis

Organism: Synechococcus elongatus PCC 7942
Source: SynelCyc 26.5
This pathway was predicted computationally in this organism.

Identifier: GLUTORN-PWY
Pathway class: L-Ornithine Biosynthesis
Evidence: computational

Reaction steps:
1. L-glutamate + acetyl-CoA => H+ + N-acetyl-L-glutamate + coenzyme A (EC 2.3.1.1; N-ACETYLTRANSFER-RXN)
   enzyme: arginine biosynthesis bifunctional protein ArgJ, encoded by argJ (SYNPCC7942_1896); located in cytosol
2. N-acetyl-L-glutamate + ATP => N-acetylglutamyl-phosphate + ADP (EC 2.7.2.8; ACETYLGLUTKIN-RXN)
   enzyme: acetylglutamate kinase, encoded by argB (SYNPCC7942_1496); located in cytosol
3. H+ + N-acetylglutamyl-phosphate + NADPH => N-acetyl-L-glutamate 5-semialdehyde + NADP+ + phosphate (EC 1.2.1.38; N-ACETYLGLUTPREDUCT-RXN)
   enzyme: N-acetyl-gamma-glutamyl-phosphate reductase, encoded by argC (SYNPCC7942_1433); located in cytosol
4. L-glutamate + N-acetyl-L-glutamate 5-semialdehyde => N-acetyl-L-ornithine + 2-oxoglutarate (EC 2.6.1.11; ACETYLORNTRANSAM-RXN)
   enzyme: acetylornithine aminotransferase, encoded by argD2 (SYNPCC7942_0943); located in cytosol
   enzyme: N-acetylornithine aminotransferase, encoded by argD1 (SYNPCC7942_0034)
5. N-acetyl-L-ornithine + H2O => L-ornithine + acetate (EC 3.5.1.16; ACETYLORNDEACET-RXN)
   no enzyme is linked to this step in the database

Genes (5): argJ, argB, argC, argD2, argD1
